Organism: Tetraodon nigroviridis. Proteins placed by automatic annotation (unreviewed entries).

Member: sulfite oxidase (EC 1.8.3.1). Genes: ENSTNIG00000018245.1 (H3DLL3)
  sulfite + O2 + H2O = sulfate + H2O2 [RHEA:24600]

Pathway: sulfur metabolism (energy metabolism) in Tetraodon nigroviridis.
